# RNA biosynthesis

Organism: Marchantia polymorpha
Source: MapMan bin assignment (MapMan store resource 538)

RNA biosynthesis > DNA-dependent RNA polymerase complexes (32):
- mapoly0001s0266
- mapoly0004s0090
- mapoly0004s0120
- mapoly0020s0069
- mapoly0027s0025
- mapoly0028s0097
- mapoly0043s0107
- mapoly0050s0102
- mapoly0051s0017
- mapoly0051s0089
- mapoly0053s0083
- mapoly0054s0132
- mapoly0055s0101
- mapoly0058s0108
- mapoly0064s0055
- mapoly0064s0065
- mapoly0066s0049
- mapoly0070s0048
- mapoly0079s0034
- mapoly0084s0037
- mapoly0087s0071
- mapoly0090s0037
- mapoly0091s0022
- mapoly0097s0027
- mapoly0101s0062
- mapoly0101s0063
- mapoly0104s0044
- mapoly0108s0062
- mapoly0115s0026
- mapoly0119s0017
- mapoly0121s0023
- mapoly0173s0018

RNA biosynthesis > RNA polymerase I-dependent transcription (9):
mapoly0091s0012, mapoly0063s0055, mapoly0075s0087, mapoly0158s0003, mapoly0144s0013, mapoly0057s0043, mapoly0184s0005, mapoly0002s0141, mapoly0029s0042

RNA biosynthesis > RNA polymerase II-dependent transcription (124):
- mapoly0074s0018
- mapoly0092s0011
- mapoly0006s0068
- mapoly0095s0008
- mapoly0154s0004
- mapoly0052s0099
- mapoly0067s0078
- mapoly0090s0009
- mapoly0004s0244
- mapoly0161s0019
- mapoly0012s0015
- mapoly0029s0028
- mapoly0008s0061
- mapoly0018s0023
- mapoly0064s0032
- mapoly0003s0199
- mapoly0006s0234
- mapoly0063s0044
- mapoly0118s0029
- mapoly0162s0020
- mapoly0059s0089
- mapoly0166s0006
- mapoly0126s0036
- mapoly0019s0153
- mapoly0046s0071
- mapoly0224s0008
- mapoly0138s0006
- mapoly0011s0044
- mapoly0053s0037
- mapoly0046s0042
- mapoly0010s0094
- mapoly0005s0080
- mapoly0033s0143
- mapoly0009s0176
- mapoly0025s0099
- mapoly0001s0195
- mapoly0007s0084
- mapoly0002s0340
- mapoly0105s0015
- mapoly0006s0149
- mapoly0010s0036
- mapoly0007s0225
- mapoly0014s0219
- mapoly0027s0102
- mapoly0066s0092
- mapoly0001s0516
- mapoly0043s0055
- mapoly0022s0114
- mapoly0110s0011
- mapoly0075s0015
- mapoly0005s0093
- mapoly0032s0094
- mapoly0098s0031
- mapoly0008s0254
- mapoly0009s0091
- mapoly0086s0009
- mapoly0043s0065
- mapoly0010s0026
- mapoly0112s0032
- mapoly0005s0033
- mapoly0045s0036
- mapoly0055s0059
- mapoly0010s0177
- mapoly0027s0185
- mapoly0125s0035
- mapoly0080s0030
- mapoly0005s0063
- mapoly0001s0052
- mapoly0036s0035
- mapoly0012s0108
- mapoly0033s0069
- mapoly0098s0013
- mapoly0027s0148
- mapoly0044s0012
- mapoly0152s0015
- mapoly0029s0052
- mapoly0001s0311
- mapoly0038s0059
- mapoly0014s0115
- mapoly0040s0126
- mapoly0001s0028
- mapoly0053s0055
- mapoly0013s0130
- mapoly0037s0100
- mapoly0025s0106
- mapoly0015s0194
- mapoly0012s0176
- mapoly0187s0003
- mapoly0001s0024
- mapoly0088s0021
- mapoly0047s0044
- mapoly0011s0105
- mapoly0127s0050
- mapoly0029s0023
- mapoly0123s0029
- mapoly0129s0030
- mapoly0047s0024
- mapoly0003s0019
- mapoly0704s0001
- mapoly0023s0045
- mapoly0003s0175
- mapoly0009s0093
- mapoly0048s0004
- mapoly0015s0206
- mapoly0005s0060
- mapoly0001s0040
- mapoly0014s0199
- mapoly0063s0076
- mapoly0134s0010
- mapoly0096s0053
- mapoly0097s0017
- mapoly0061s0069
- mapolyy_a0045
- mapoly0124s0024
- mapoly0009s0169
- mapoly0036s0080
- mapoly0066s0087
- mapoly0169s0015
- mapoly0024s0008
- mapoly0025s0086
- mapoly0151s0039
- mapoly0007s0068
- mapoly0156s0014
- mapoly0028s0050

RNA biosynthesis > RNA polymerase III-dependent transcription (16):
mapoly0001s0017, mapoly0002s0195, mapoly0005s0125, mapoly0012s0169, mapoly0019s0182, mapoly0023s0090, mapoly0024s0108, mapoly0025s0099, mapoly0031s0039, mapoly0061s0023, mapoly0076s0011, mapoly0090s0008, mapoly0095s0037, mapoly0113s0019, mapoly0123s0021, mapoly0133s0004

RNA biosynthesis > transcriptional regulation (360):
mapoly0014s0010, mapoly0124s0064, mapoly0210s0005, mapoly0151s0042, mapoly0094s0025, mapoly0162s0003, mapoly0042s0058, mapoly0084s0032, mapoly0033s0156, mapoly0028s0101, mapoly0005s0287, mapoly0037s0007, mapoly0502s0001, mapoly0027s0069, mapoly0474s0001, mapoly0033s0019, mapoly0093s0018, mapoly0023s0101, mapoly0012s0026, mapoly0014s0044, mapoly0011s0037, mapoly0046s0038, mapoly0038s0058, mapoly0007s0001, mapoly0018s0011,
mapoly0001s0259, mapoly0068s0088, mapoly0159s0029, mapoly0080s0037, mapoly0110s0028, mapoly0015s0001, mapoly0043s0098, mapoly0034s0126, mapoly0096s0058, mapoly0015s0058, mapoly0318s0001, mapoly0051s0029, mapoly0051s0078, mapoly0072s0083, mapoly0028s0118, mapoly0020s0013, mapoly0817s0001, mapoly0155s0008, mapoly0011s0205, mapoly0007s0265, mapoly0073s0059, mapoly0173s0030, mapoly0174s0011, mapoly0070s0093, mapoly0069s0060,
mapoly0048s0094, mapoly0036s0129, mapoly0035s0054, mapoly0153s0039, mapoly0001s0298, mapoly0021s0100, mapoly0114s0037, mapoly0001s0341, mapoly0014s0223, mapoly0003s0147, mapoly0122s0029, mapoly0034s0034, mapoly0057s0070, mapoly0018s0001, mapoly0721s0001, mapoly0098s0046, mapoly0049s0067, mapoly0165s0013, mapoly0067s0020, mapoly0058s0090, mapoly0216s0010, mapoly0020s0051, mapoly0040s0112, mapoly0107s0039, mapoly0004s0277,
mapoly0293s0001, mapoly0091s0008, mapoly0142s0001, mapoly0034s0053, mapoly0028s0058, mapoly0048s0099, mapoly0008s0060, mapoly0170s0003, mapolyy_b0018, mapoly0073s0038, mapoly0049s0076, mapoly0046s0102, mapoly0031s0072, mapoly0113s0037, mapoly0005s0152, mapoly0049s0118, mapoly0060s0099, mapoly0042s0072, mapoly0014s0016, mapoly0159s0028, mapoly0194s0011, mapoly0130s0030, mapoly0015s0005, mapoly0005s0143, mapoly0074s0026,
mapoly0009s0166, mapoly0132s0031, mapoly0072s0077, mapoly0874s0001, mapoly0032s0010, mapoly0016s0098, mapoly0029s0130, mapoly3661s0001, mapoly0091s0063, mapoly0001s0365, mapoly0041s0104, mapoly1576s0001, mapoly0232s0001, mapoly0069s0009, mapoly0359s0001, mapoly0030s0035, mapoly0030s0141, mapoly0150s0015, mapoly0187s0019, mapoly0062s0083, mapoly0154s0047, mapoly0010s0039, mapoly0036s0109, mapoly0080s0093, mapoly0124s0021,
mapolyy_b0021, mapoly0150s0001, mapoly0083s0069, mapoly0028s0100, mapoly0036s0107, mapoly0072s0031, mapoly0068s0102, mapoly0175s0020, mapoly0019s0096, mapoly0038s0075, mapoly0026s0070, mapoly0089s0067, mapoly0040s0134, mapoly0136s0025, mapoly0061s0107, mapoly0005s0166, mapoly0101s0006, mapoly1185s0001, mapoly0033s0028, mapoly0144s0031, mapoly0024s0106, mapoly0028s0062, mapoly0026s0039, mapoly0121s0050, mapoly0061s0030,
mapoly0156s0007, mapoly0078s0012, mapoly0019s0045, mapoly0079s0049, mapoly0115s0048, mapoly0132s0016, mapoly0009s0013, mapoly0051s0062, mapoly0097s0062, mapoly0060s0092, mapoly0028s0060, mapoly0019s0071, mapoly0132s0029, mapoly0019s0144, mapoly0042s0064, mapoly0013s0054, mapoly0039s0003, mapoly0095s0046, mapoly0027s0033, mapoly0156s0012, mapoly0467s0001, mapoly0093s0069, mapoly0033s0004, mapoly0054s0021, mapoly0009s0061,
mapoly1803s0001, mapoly0013s0172, mapoly0102s0028, mapoly0085s0068, mapoly0176s0008, mapoly0170s0026, mapoly0025s0044, mapoly0031s0161, mapoly0019s0053, mapoly0090s0035, mapoly0213s0014, mapoly0033s0095, mapoly0057s0042, mapoly0020s0096, mapoly0098s0044, mapoly0065s0089, mapoly0079s0053, mapoly1350s0001, mapoly0060s0052, mapoly0072s0102, mapoly0070s0095, mapoly0007s0056, mapoly0015s0016, mapoly0036s0136, mapoly0013s0167,
mapoly0001s0021, mapoly0034s0076, mapoly0010s0030, mapoly0029s0135, mapoly0012s0202, mapoly0074s0081, mapoly0039s0094, mapoly0008s0031, mapoly0088s0024, mapoly0033s0155, mapoly0031s0076, mapoly0011s0176, mapoly0014s0183, mapoly0106s0017, mapoly0022s0032, mapoly0007s0221, mapoly0015s0164, mapoly0086s0046, mapoly0014s0224, mapoly0080s0053, mapoly0055s0052, mapoly0024s0094, mapoly0038s0096, mapoly0019s0040, mapoly0001s0385,
mapoly0100s0024, mapoly0072s0080, mapoly0039s0068, mapoly0043s0118, mapoly0049s0083, mapoly0168s0007, mapoly0214s0002, mapoly0047s0034, mapoly0090s0001, mapoly0040s0004, mapoly1089s0002, mapoly0006s0226, mapoly0109s0054, mapoly0166s0022, mapoly0056s0127, mapoly0048s0102, mapoly0052s0040, mapoly0021s0101, mapoly0057s0012, mapoly0001s0515, mapolyy_b0017, mapoly0005s0280, mapoly0162s0001, mapoly0064s0079, mapoly0023s0118,
mapoly0019s0134, mapoly0050s0090, mapoly0070s0029, mapoly0039s0030, mapoly0011s0167, mapoly0074s0047, mapoly0111s0035, mapoly0015s0121, mapoly0110s0001, mapoly0064s0023, mapoly0012s0190, mapoly0076s0039, mapoly0003s0288, mapoly0047s0121, mapoly0004s0047, mapoly0048s0104, mapoly0046s0060, mapolyy_b0005, mapoly0017s0009, mapoly0059s0102, mapoly0008s0071, mapoly0152s0027, mapoly0031s0160, mapoly0100s0033, mapoly0044s0125,
mapoly0006s0138, mapoly0008s0159, mapoly0011s0161, mapoly0003s0271, mapoly0013s0062, mapoly0031s0170, mapoly0072s0050, mapoly0058s0005, mapoly0097s0021, mapoly0240s0002, mapoly0009s0116, mapoly0014s0139, mapoly0175s0015, mapoly0022s0128, mapoly0113s0058, mapoly0018s0018, mapoly0131s0021, mapoly0015s0003, mapoly0030s0133, mapoly0111s0041, mapoly0039s0059, mapoly0007s0208, mapoly0003s0245, mapoly0031s0075, mapoly0008s0029,
mapoly0083s0040, mapoly0051s0057, mapoly0184s0008, mapoly0029s0049, mapoly0016s0110, mapoly0009s0010, mapoly0014s0060, mapoly0029s0145, mapoly0070s0028, mapoly0058s0044, mapoly0035s0146, mapoly0001s0061, mapoly0221s0004, mapoly0031s0074, mapoly0073s0051, mapoly0001s0192, mapoly0143s0011, mapoly0063s0098, mapoly0134s0025, mapoly0113s0034, mapoly0053s0058, mapoly0024s0120, mapoly0005s0212, mapoly0014s0193, mapoly0002s0029,
mapoly0072s0075, mapoly0004s0058, mapoly0737s0001, mapoly0123s0012, mapoly0023s0075, mapoly0050s0008, mapoly0150s0016, mapoly0079s0062, mapoly0099s0053, mapoly0032s0153, mapoly0007s0271, mapoly0035s0049, mapoly0330s0001, mapoly0058s0031, mapoly0106s0048, mapoly0025s0094, mapoly0157s0009, mapoly0040s0116, mapoly0119s0041, mapoly0085s0092, mapoly0153s0037, mapoly0086s0035, mapoly0031s0041, mapoly0035s0046, mapoly0035s0123,
mapoly0023s0030, mapoly0006s0089, mapoly0176s0007, mapoly0069s0069, mapoly0159s0017, mapoly0126s0029, mapoly0174s0004, mapoly0012s0172, mapoly0016s0064, mapoly0096s0050

RNA biosynthesis > organelle machinery (43):
mapoly0051s0110 mapoly0118s0031 mapoly0004s0173 mapoly0007s0071 yp_009479593.1 mapoly0125s0038 yp_009479595.1 mapoly0027s0128 mapoly0036s0122 mapoly0002s0047 mapoly0007s0213 mapoly0009s0187 mapoly0061s0053 yp_009479648.1 mapoly0073s0074 mapoly0003s0152 mapoly0001s0533 mapoly0001s0387 mapoly0216s0005 mapoly0007s0198 mapoly0068s0043 mapoly0004s0042 mapoly0005s0038 mapoly0120s0021 mapoly0015s0200
yp_009479594.1 mapoly0003s0096 mapoly0214s0004 mapoly0021s0016 mapoly0002s0171 mapoly0006s0285 mapoly0029s0044 mapoly0031s0123 mapoly0175s0009 mapoly0042s0040 mapoly0006s0185 mapoly0154s0018 mapoly0007s0012 mapoly0003s0142 mapoly0008s0219 mapoly0091s0082 mapoly0073s0014 mapoly0053s0087

Identifier: 15
Child terms with annotated genes: RNA biosynthesis > DNA-dependent RNA polymerase complexes (32); RNA biosynthesis > RNA polymerase I-dependent transcription (9); RNA biosynthesis > RNA polymerase II-dependent transcription (124); RNA biosynthesis > RNA polymerase III-dependent transcription (16); RNA biosynthesis > transcriptional regulation (360); RNA biosynthesis > organelle machinery (43)
